# Protein homeostasis > ubiquitin-proteasome system > N-degron pathways > Pro/N-degron pathway

Organism: Setaria viridis
Source: MapMan bin assignment (PLAZA 5.0)

Protein homeostasis > ubiquitin-proteasome system > N-degron pathways > Pro/N-degron pathway > GID ubiquitination complex (11):
- LOC117833701 (uncharacterized LOC117833701)
- LOC117837755 (protein GID8 homolog)
- LOC117837917 (WD repeat-containing protein WDS homolog)
- LOC117839599 (ubiquitin-conjugating enzyme E2-23 kDa)
- LOC117840086 (ubiquitin-conjugating enzyme E2-23 kDa)
- LOC117852700 (protein RMD5 homolog)
- LOC117856764 (ubiquitin carboxyl-terminal hydrolase 14)
- LOC117857753 (ran-binding protein M homolog)
- LOC117858232 (uncharacterized LOC117858232)
- LOC117860533 (WD repeat-containing protein 26 homolog)
- LOC117864075 (protein MAEA homolog)

Identifier: 19.2.1.3
Parent bin: Protein homeostasis > ubiquitin-proteasome system > N-degron pathways
Child terms with annotated genes: Protein homeostasis > ubiquitin-proteasome system > N-degron pathways > Pro/N-degron pathway > GID ubiquitination complex (11)
